esterified suberin biosynthesis

Organism: Prunus avium
Source: SweetcherryCyc enzyme list, placed on PMN pathways by enzyme name (computationally predicted pathway/genome database)

Identifier: PWY-7120
Pathway class: Metabolic Clusters; Plant Cell Structures
Linked pathways: 16-hydroxypalmitate -> suberin monomers biosynthesis
Evidence in the reference record: experimental
References: PMID 19759341, 19846769, 17259262

Summary (from the reference record of this pathway):
Suberin is a polymeric plant cell wall constituent mainly found in the epidermal tissues of underground plant parts. Suberin consists of two domains, a polyaromatic and a polyaliphatic domain. The polyaromatics are predominately located within the primary cell wall, and the polyaliphatics are located between the primary cell wall and the plasmalemma. The two domains are supposed to be cross-linked. Esterification of the different aliphatic monomers to the aromatic components and glycerol may be an important means of achieving the cross-linking that is required to form a protective hydrophobic polymeric matrix [PMID 19846769].

Reactions in order:
1. feruloyl-CoA + 16-hydroxypalmitate => coenzyme A + 16-feruloyloxypalmitate (EC 2.3.1.188; RXN-10749)
   enzyme: omega-hydroxypalmitate O-feruloyl transferase, encoded by PAV_SC0000740.1_G140.1.MK, PAV_SC0000890.1_G630.1.MK, PAV_SC0000131.1_G550.1.MK, PAV_SC0001774.1_G090.1.MK

Genes (4): PAV_SC0000740.1_G140.1.MK, PAV_SC0000890.1_G630.1.MK, PAV_SC0000131.1_G550.1.MK, GLC
